Organism: Psychromonas ingrahamii 37. Proteins placed by automatic annotation (unreviewed entries).

Member: anhydro-N-acetylmuramic acid kinase (EC 2.7.1.170). Genes: anmK (Ping_0206, A1SRF8)
  1,6-anhydro-N-acetyl-beta-muramate + ATP + H2O = N-acetyl-D-muramate 6-phosphate + ADP + H(+) [RHEA:24952]
Member: UDP-N-acetylmuramate L-alanyl-gamma-D-glutamyl-meso-2,6-diaminoheptanedioate ligase (EC 6.3.2.45). Genes: mpl (Ping_0826, A1ST54)
  UDP-N-acetyl-alpha-D-muramate + L-alanyl-gamma-D-glutamyl-meso-2,6-diaminopimelate + ATP = UDP-N-acetyl-alpha-D-muramoyl-L-alanyl-gamma-D-glutamyl-meso-2,6-diaminopimelate + ADP + phosphate + H(+) [RHEA:29563]

Pathway: peptidoglycan recycling (cell wall biogenesis) in Psychromonas ingrahamii 37.
